MapMan bin: DNA damage response > homologous recombination repair (HR) > Smc5-Smc6 complex > NSE2-SMC5-SMC6 subcomplex > SUMO-ligase component HYP2/NSE2
Species: Brassica napus
Database: MapMan bin assignment (PLAZA 5.0)
Identifier: 14.3.6.1.3
Parent bin: DNA damage response > homologous recombination repair (HR) > Smc5-Smc6 complex > NSE2-SMC5-SMC6 subcomplex

Genes assigned to this bin (2):
- A05p34300
- C05p52080
